A KEGG organism pathway
Organism: Babylonia areolata (ivory shell) (Eukaryotes > Animals > other Protostomes > Mollusks)
Genes are placed on KEGG's reference pathway by orthology. The organism may not use every step.
Only part of this genome's gene assignments is listed here.

## Interactions and regulation (reference wiring, genes placed by orthology)
143287538 [BMP2]/143281173 [BMP4] activates 143292604 [BMPR1B]/143291131 [ACVR1].
143292604 [BMPR1B]/143291131 [ACVR1] binds 143277795 [NEO1].
143296409 [GREM] inhibits 143287538 [BMP2]/143281173 [BMP4]/143290821 [BMP7].
143287636 [CHRD] inhibits 143287538 [BMP2]/143281173 [BMP4]/143290821 [BMP7].
143293001 [NOG] inhibits 143287538 [BMP2]/143281173 [BMP4]/143290821 [BMP7].
143277749 [SMAD4] induces expression of 143279759 [ID2]/143295351 [ID4].
143288464 [ERK] inhibits 143277837 [SMAD3].
143277837 [SMAD3] activates 143277749 [SMAD4].
143277985 [SMAD6] inhibits 143277837 [SMAD3].
143294953 [MADHIP] dissociates from 143277837 [SMAD3].
The complex of 143277749 [SMAD4] + 143277837 [SMAD3] activates the complex of 143289210 [TFDP1] + 143285374 [E2F4_5] + 143300441 [RBL1].
The complex of 143301171 [SKP1] + 143290580 [CUL1] inhibits 143277837 [SMAD3].
143287725 [SKI] binds 143299172 [SIN3A].
The complex of 143287725 [SKI] + 143299172 [SIN3A] inhibits 143277749 [SMAD4].
143291131 [ACVR1] activates 143277837 [SMAD3] by phosphorylation.
143292419 [NODAL] activates 143290520 [ACVR2B].

## Genes
143301171: S-phase kinase-associated protein 1 [K03094]
143290580: cullin 1 [K03347]
143291756: serine/threonine-protein phosphatase 2A regulatory subunit A [K03456]
143288464: mitogen-activated protein kinase 1/3 [K04371; EC 2.7.11.24]
143277749: mothers against decapentaplegic homolog 4 [K04501]
143279770: Rho-associated protein kinase 1 [K04514; EC 2.7.11.39]
143287636: chordin [K04657]
143293001: noggin [K04658]
143281173: bone morphogenetic protein 4 [K04662]
143292419: uncharacterized protein LOC143292419 [K04666]
143291131: activin receptor type-1-like [K04675; EC 2.7.11.30]
143277985: mothers against decapentaplegic homolog 6 [K04677]
143294953: MAD, mothers against decapentaplegic interacting protein [K04679]
143300441: retinoblastoma-like protein 1 [K04681]
143285374: transcription factor E2F4/5 [K04682]
143289210: transcription factor Dp-1 [K04683]
143277795: neogenin [K06766]
143299172: paired amphipathic helix protein Sin3a [K11644]
143292604: bone morphogenetic protein receptor type-1B [K13578; EC 2.7.11.30]
143290520: activin receptor type-2A-like [K13596; EC 2.7.11.30]
143290821: bone morphogenetic protein 7 [K16621]
143279759: DNA-binding protein inhibitor ID2 [K17693]
143295351: DNA-binding protein inhibitor ID4 [K17695]
143287538: bone morphogenetic protein 2 [K21283]
143296409: gremlin [K23318]
143277837: mothers against decapentaplegic homolog 3 [K23605]
143287725: Ski oncogene [K26503]

This pathway is TGF-beta signaling pathway - Babylonia areolata (ivory shell).
KEGG pathway barl04350
Class: Environmental Information Processing > Signal transduction
